23S rRNA modification in Catenovulum sediminis WS1-A

Genome GCF_007289895.1 (Gammaproteobacteria); 8 of 12 orthologous groups present.

- RlmE, 23S rRNA U2552 (ribose-2'-O)-methylase RlmE/FtsJ (COG0293; EC 2.1.1.166): FNT16_RS10830 (WP_143871598.1, 209 aa)
  uridine(2552) in 23S rRNA + S-adenosyl-L-methionine = 2'-O-methyluridine(2552) in 23S rRNA + S-adenosyl-L-homocysteine + H(+)
- RlmH, 23S rRNA pseudoU1915 N3-methylase RlmH (COG1576; EC 2.1.1.177): FNT16_RS02585 (WP_143870090.1, 156 aa)
  pseudouridine(1915) in 23S rRNA + S-adenosyl-L-methionine = N(3)-methylpseudouridine(1915) in 23S rRNA + S-adenosyl-L-homocysteine + H(+)
- RlmJ, 23S rRNA A2030 N6-methylase RlmJ (COG2961; EC 2.1.1.266): FNT16_RS12720 (WP_143871937.1, 283 aa)
  adenosine(2030) in 23S rRNA + S-adenosyl-L-methionine = N(6)-methyladenosine(2030) in 23S rRNA + S-adenosyl-L-homocysteine + H(+)
- RlmK, 23S rRNA G2069 N7-methylase RlmK or C1962 C5-methylase RlmI (COG1092; EC 2.1.1.264): FNT16_RS00215 (WP_143869659.1, 395 aa), FNT16_RS06235 (WP_143870721.1, 297 aa), FNT16_RS15505 (WP_246072244.1, 483 aa)
  guanosine(2069) in 23S rRNA + S-adenosyl-L-methionine = N(2)-methylguanosine(2069) in 23S rRNA + S-adenosyl-L-homocysteine + H(+)
- RlmL, 23S rRNA G2445 N2-methylase RlmL (COG0116; EC 2.1.1.173): FNT16_RS20870 (WP_246072246.1, 247 aa)
  guanosine(2445) in 23S rRNA + S-adenosyl-L-methionine = N(2)-methylguanosine(2445) in 23S rRNA + S-adenosyl-L-homocysteine + H(+)
- RlmM, 23S rRNA C2498 (ribose-2'-O)-methylase RlmM (COG2933; EC 2.1.1.186): FNT16_RS00250 (WP_143869666.1, 349 aa)
  cytidine(2498) in 23S rRNA + S-adenosyl-L-methionine = 2'-O-methylcytidine(2498) in 23S rRNA + S-adenosyl-L-homocysteine + H(+)
- RlmN, 23S rRNA A2503 and tRNA A37 adenine C2-methylase RlmN (COG0820; EC 2.1.1.192): FNT16_RS15245 (WP_143872388.1, 374 aa)
  (1) adenosine(2503) in 23S rRNA + 2 reduced [2Fe-2S]-[ferredoxin] + 2 S-adenosyl-L-methionine = 2-methyladenosine(2503) in 23S rRNA + 5'-deoxyadenosine + L-methionine + 2 oxidized [2Fe-2S]-[ferredoxin] + S-adenosyl-L-homocysteine. (2) adenosine(37) in tRNA + 2 reduced [2Fe-2S]-[ferredoxin] + 2 S-adenosyl-L-methionine = 2-methyladenosine(37) in tRNA + 5'-deoxyadenosine + L-methionine + 2 oxidized [2Fe-2S]-[ferredoxin] + S-adenosyl-L-homocysteine
- RluA, 23S rRNA- or tRNA-specific pseudouridine synthase RluA (COG0564; EC 5.4.99.28;EC 5.4.99.29): FNT16_RS01010 (WP_143869797.1, 218 aa), FNT16_RS10260 (WP_143871499.1, 217 aa), FNT16_RS11500 (WP_143871715.1, 318 aa), FNT16_RS13370 (WP_143872048.1, 325 aa), FNT16_RS14900 (WP_185976609.1, 244 aa), FNT16_RS15385 (WP_143872414.1, 225 aa)
  uridine(32) in tRNA = pseudouridine(32) in tRNA; uridine(746) in 23S rRNA = pseudouridine(746) in 23S rRNA
Not found in this genome: RlmF (COG3129), RlhA (COG0826), MrnC (COG1939), YhaM (COG3481)
